N-acetylneuraminate degradation in Streptomyces glaucescens

Class: Amino-sugar metabolism. Proteins placed by automatic annotation (unreviewed entries).

Sub-pathway: D-fructose 6-phosphate from N-acetylneuraminate
Step 5 of 5: glucosamine-6-phosphate deaminase (EC 3.5.99.6). Genes: nagB (SGLAU_22530, A0A089Z3S7)
  alpha-D-glucosamine 6-phosphate + H2O = beta-D-fructose 6-phosphate + NH4(+) [RHEA:12172]
